RNA biosynthesis > transcriptional regulation > transcription factor (S1Fa)
Triticum dicoccoides, MapMan bin assignment (PLAZA 5.0)

Identifier: 15.5.31
Parent bin: RNA biosynthesis > transcriptional regulation

Genes assigned to this bin (2):
- LOC119364190 (DNA-binding protein S1FA2)
- LOC119355062 (DNA-binding protein S1FA)
